Glycine, serine and threonine metabolism in Gloeothece verrucosa PCC 7822
Subsystem of KBase model GCF_000147335.1, a genome-scale metabolic model of Gloeothece verrucosa PCC 7822. It holds 16 reactions and 23 genes.
The model file names no subsystems; reactions are grouped by the subsystem or pathway that their identifiers have in BiGG, VMH, KEGG or MetaCyc, so a group may be only a fragment of its pathway.

- ATP + L-Aspartate ⇌ ADP + 4-Phospho-L-aspartate in the cytosol. ATP:L-aspartate 4-phosphotransferase (EC 2.7.2.4), encoded by CYAN7822_RS11160.
- NADPH + H+ + 4-Phospho-L-aspartate → NADP + Phosphate + L-Aspartate4-semialdehyde in the cytosol. L-Aspartate-4-semialdehyde:NADP+ oxidoreductase (phosphorylating) (EC 1.2.1.11), encoded by CYAN7822_RS08640.
- NAD + L-Homoserine ⇌ NADH + H+ + L-Aspartate4-semialdehyde in the cytosol. L-Homoserine:NAD+ oxidoreductase (EC 1.1.1.3), encoded by CYAN7822_RS06570 and CYAN7822_RS09685.
- NADP + L-Homoserine ⇌ NADPH + H+ + L-Aspartate4-semialdehyde in the cytosol. L-Homoserine:NADP+ oxidoreductase (EC 1.1.1.3), encoded by CYAN7822_RS06570 and CYAN7822_RS09685.
- ATP + L-Homoserine ⇌ ADP + H+ + O-Phospho-L-homoserine in the cytosol. ATP:L-homoserine O-phosphotransferase (EC 2.7.1.39), encoded by CYAN7822_RS06680 and CYAN7822_RS25435.
- H2O + O-Phospho-L-homoserine → Phosphate + L-Threonine in the cytosol. O-phospho-L-homoserine phosphate-lyase (adding water;L-threonine-forming) (EC 4.2.3.1, 4.2.99.2), encoded by CYAN7822_RS08355 and CYAN7822_RS16265.
- L-Threonine → NH3 + 2-Oxobutyrate in the cytosol. L-threonine ammonia-lyase (2-oxobutanoate-forming) (EC 4.3.1.19), no gene assigned.
- H2O + phosphoserine → Phosphate + L-Serine in the cytosol. O-phospho-L-serine phosphohydrolase (EC 3.1.3.3), encoded by CYAN7822_RS06140.
- H2O + Glycine + 5-10-Methylenetetrahydrofolate ⇌ L-Serine + Tetrahydrofolate in the cytosol. 5,10-Methylenetetrahydrofolate:glycine hydroxymethyltransferase (EC 2.1.2.1), encoded by CYAN7822_RS07140.
- Pyruvate + L-Serine ⇌ L-Alanine + Hydroxypyruvate in the cytosol. L-Serine:pyruvate aminotransferase (EC 2.6.1.51), encoded by CYAN7822_RS24285.
- L-Serine + Indoleglycerol phosphate → H2O + L-Tryptophan + Glyceraldehyde3-phosphate in the cytosol. L-serine hydro-lyase [adding 1-C-(indol-3-yl)glycerol 3-phosphate; L-tryptophan and glyceraldehyde-3-phosphate-forming] (EC 4.2.1.20), encoded by CYAN7822_RS11465 and CYAN7822_RS11695 and CYAN7822_RS06245 and CYAN7822_RS11690.
- Tetrahydrofolate + S-Aminomethyldihydrolipoylprotein → NH3 + 5-10-Methylenetetrahydrofolate + Dihydrolipolprotein in the cytosol. S-aminomethyldihydrolipoylprotein:(6S)-tetrahydrofolate aminomethyltransferase (ammonia-forming) (EC 2.1.2.10), encoded by CYAN7822_RS13000 and CYAN7822_RS05950.
- NAD + Dihydrolipolprotein ⇌ NADH + H+ + Lipoylprotein in the cytosol. dihydrolipoylprotein:NAD+ oxidoreductase (EC 1.8.1.4), encoded by CYAN7822_RS09315 or (CYAN7822_RS05950 and CYAN7822_RS10175) or CYAN7822_RS05950.
- Glycine + H+ + Lipoylprotein → CO2 + S-Aminomethyldihydrolipoylprotein in the cytosol. glycine:lipoylprotein oxidoreductase (decarboxylating and acceptor-aminomethylating) (EC 1.4.4.2), encoded by CYAN7822_RS10175.
- NAD + 3-Phosphoglycerate ⇌ NADH + H+ + 3-Phosphonooxypyruvate in the cytosol. 3-Phospho-D-glycerate:NAD+ 2-oxidoreductase (EC 1.1.1.95), encoded by CYAN7822_RS12070 and CYAN7822_RS14025.
- Acetyl-CoA + Glycine ⇌ CoA + L-2-Amino-acetoacetate in the cytosol. Acetyl-CoA:glycine C-acetyltransferase (EC 2.3.1.29), encoded by CYAN7822_RS02035 and CYAN7822_RS27045.